Organism: Paracoccus salipaludis. Proteins placed by automatic annotation (unreviewed entries).

Sub-pathway: cob(II)yrinate a,c-diamide from precorrin-2 (aerobic route)
Step 9 of 10: hydrogenobyrinic acid a,c-diamide synthase (glutamine-hydrolyzing) (EC 6.3.5.9). Genes: cobB (CK240_13185, A0A2A2GHX0)
  hydrogenobyrinate + 2 L-glutamine + 2 ATP + 2 H2O = hydrogenobyrinate a,c-diamide + 2 L-glutamate + 2 ADP + 2 phosphate + 2 H(+) [RHEA:12544]

Sub-pathway: adenosylcobalamin from cob(II)yrinate a,c-diamide
Step 2 of 7: corrinoid adenosyltransferase (EC 2.5.1.17). Genes: CK240_16075 (A0A2A2GEB6), cobO (CK240_13245, A0A2A2GFY5)
  2 cob(II)alamin + reduced [electron-transfer flavoprotein] + 2 ATP = 2 adenosylcob(III)alamin + 2 triphosphate + oxidized [electron-transfer flavoprotein] + 3 H(+) [RHEA:28671]
  2 cob(II)yrinate a,c diamide + reduced [electron-transfer flavoprotein] + 2 ATP = 2 adenosylcob(III)yrinate a,c-diamide + 2 triphosphate + oxidized [electron-transfer flavoprotein] + 3 H(+) [RHEA:11528]
Step 5 of 7: adenosylcobinamide-phosphate guanylyltransferase (EC 2.7.7.62); adenosylcobinamide kinase (EC 2.7.1.156). Genes: CK240_13160 (A0A2A2GGM1), CK240_14270 (A0A2A2GHB5)
  adenosylcob(III)inamide phosphate + GTP + H(+) = adenosylcob(III)inamide-GDP + diphosphate [RHEA:22712]
  adenosylcob(III)inamide + ATP = adenosylcob(III)inamide phosphate + ADP + H(+) [RHEA:15769]
  adenosylcob(III)inamide + GTP = adenosylcob(III)inamide phosphate + GDP + H(+) [RHEA:15765]
Step 7 of 7: adenosylcobinamide-GDP ribazoletransferase (EC 2.7.8.26). Genes: cobS (CK240_13170, A0A2A2GH14)
  alpha-ribazole 5'-phosphate + adenosylcob(III)inamide-GDP = adenosylcob(III)alamin 5'-phosphate + GMP + H(+) [RHEA:23560]
  alpha-ribazole + adenosylcob(III)inamide-GDP = adenosylcob(III)alamin + GMP + H(+) [RHEA:16049]

Not placed at a step:
Member: threonine-phosphate decarboxylase (EC 4.1.1.81). Genes: CK240_14290 (A0A2A2GHQ5)
  O-phospho-L-threonine + H(+) = (R)-1-aminopropan-2-yl phosphate + CO2 [RHEA:11492]
Other members. Genes: cobJ (CK240_13210, A0A2A2GFT7), cobH (CK240_13220, A0A2A2GGN1), cobD (CK240_14285, A0A2A2GH64), cobM (CK240_13190, A0A2A2GHN1), CK240_13200 (A0A2A2GHT1), cobI (CK240_13215, A0A2A2GHU6), cobQ (CK240_13250, A0A2A2GHX9), CK240_13205 (A0A2A2GI64)

Pathway: adenosylcobalamin biosynthesis (cofactor biosynthesis) in Paracoccus salipaludis.
